AMP biosynthesis via salvage pathway in Virgibacillus chiguensis

Class: Purine metabolism. Proteins placed by automatic annotation (unreviewed entries).

Sub-pathway: AMP from ADP
Step 1 of 1: adenylate kinase (EC 2.7.4.3). Genes: adk (SAMN05421807_12053, A0A1M5X2A0)
  AMP + ATP = 2 ADP [RHEA:12973]

Sub-pathway: AMP from adenine
Step 1 of 1: adenine phosphoribosyltransferase (EC 2.4.2.7). Genes: apt (SAMN05421807_101383, A0A1M5M6T0)
  AMP + diphosphate = 5-phospho-alpha-D-ribose 1-diphosphate + adenine [RHEA:16609]
